Carotenoid biosynthesis in Zymoseptoria brevis
Subsystem of Zymoseptoria_brevis_gca_000966595.ASM96659v1-M-810.5470989024957 (icakin/zt-temperature-prothioconazole), a genome-scale metabolic model of Zymoseptoria brevis. It holds 10 reactions and 6 genes.
The model file names no subsystems; reactions are grouped by the subsystem or pathway that their identifiers have in BiGG, VMH, KEGG or MetaCyc, so a group may be only a fragment of its pathway.

1. 15-cis-phytoene:acceptor oxidoreductase (1.3.99.28|1.3.99.29|1.3.99.30|1.3.99.31) (UF00719_C)
   2 ferricytochrome c + 15-cis-phytoene => 2 ferrocytochrome c + all-trans-phytofluene  (cytosol)
   Genes: KJY02168
   KEGG R09692

2. 15-cis-phytoene:acceptor oxidoreductase (1.3.99.28|1.3.99.29|1.3.99.30|1.3.99.31|1.3.5.5) (UF00720_C)
   2 ferricytochrome c + all-trans-phytofluene => 2 ferrocytochrome c + all-trans-zeta-carotene  (cytosol)
   Genes: KJY02168
   KEGG R04787

3. zeta-Carotene, hydrogen-donor:oxygen oxidoreductase (1.3.5.6|1.3.99.26|1.3.99.28|1.3.99.30|1.3.99.31) (UF00666_C)
   2 ferricytochrome c + all-trans-zeta-carotene => 2 ferrocytochrome c + neurosporene  (cytosol)
   Genes: KJY02168
   KEGG R04798

4. Neurosporene, hydrogen-donor:oxygen oxidoreductase (1.3.5.6|1.3.99.26|1.3.99.30|1.3.99.31) (UF00667_C)
   2 ferricytochrome c + neurosporene => lycopene + 2 ferrocytochrome c  (cytosol)
   Genes: KJY02168
   KEGG R04800

5. 15-cis-phytoene:acceptor oxidoreductase (3,4-didehydrolycopene-forming)(1.3.99.30) (UF00721_C)
   lycopene + 2 ferricytochrome c => all-trans-3,4-didehydrolycopene + 2 ferrocytochrome c  (cytosol)
   Genes: KJY02168
   KEGG R07518

6. lycopene cyclase (5.5.1.19) (UF02241_C)
   all-trans-3,4-didehydrolycopene => torulene  (cytosol)
   Genes: KJY02169
   KEGG R10508

7. torulene:oxygen 4'.5'-oxidoreductase (bond-cleaving) (1.13.11.59) (UF00330_C)
   dioxygen + torulene => 3-methyl-2-butenal + 4'-apo-beta-carotenal  (cytosol)
   Genes: KJX94128 or KJX93286
   KEGG R09782

8. 4'-apo-beta.psi-carotenal:NAD+ oxidoreductase (1.2.1.82) (UF00535_C)
   4'-apo-beta-carotenal + water + NAD(1-) => H+ + NADH(2-) + neurosporaxanthin  (cytosol)
   Genes: KJX94385 or KJX95724
   KEGG R09783

9. carotenoid beta-end group lyase (decyclizing) (5.5.1.19) (UF02240_C)
   lycopene => gamma-carotene  (cytosol)
   Genes: KJY02169
   KEGG R05341

10. carotenoid beta-end group lyase (decyclizing) (5.5.1.19) (UF02239_C)
   gamma-carotene => beta-Carotene  (cytosol)
   Genes: KJY02169
   KEGG R03824

Genes: KJX94128, KJX93286, KJX94385, KJX95724, KJY02168, KJY02169